Pathway: Phosphonate and phosphinate metabolism - Juglans regia (English walnut)
KEGG pathway jre00440
Organism: Juglans regia (English walnut) (Eukaryotes > Plants > Eudicots > Walnut family)
Derived from the reference map by orthology, which does not show that the pathway is active here.
Class: Metabolism > Metabolism of other amino acids

Natural products containing carbon-phosphorous bonds, so-called C-P compounds, are derivatives of phosphonate and phosphinate with substitution of alkyl group for hydrogen of phosphorus-hydrogen bonds. C-P compounds have been found in many organisms, but only protists and bacteria, mostly Actinobacteria, have biosynthetic capacity. A common reaction in the biosynthetic pathway is C-P bond forming reaction from phosphoenolpyruvate (PEP) to phosphonopyruvate (PnPy) catalyzed by PEP phosphomutase. 2-Aminoethylphosphonate (AEP) is the most abundant C-P compound in the natural world. AEP derivatives include phosphonoprotein, phosphonoglycan, and phosphonolipid. Other known C-P compounds are bioactive substances used in medicine (antibiotics) and agriculture (herbicide) such as fosfomycin, FR-33289, rhizocticin, and bialaphos.

Reactions
2-Aminoethylphosphonate => CMP-2-aminoethylphosphonate. CTP + 2-Aminoethylphosphonate <=> Diphosphate + CMP-2-aminoethylphosphonate (R04247, EC 2.7.7.14). Catalysed by ethanolamine-phosphate cytidylyltransferase: 108990014, 108992110.
CMP-2-aminoethylphosphonate => Diacylglyceryl-2-aminoethylphosphonate. CMP-2-aminoethylphosphonate + 1,2-Diacyl-sn-glycerol <=> CMP + Diacylglyceryl-2-aminoethylphosphonate (R04920, EC 2.7.8.1). Catalysed by ethanolaminephosphotransferase: 109003812, 109008151.
N-Trimethyl-2-aminoethylphosphonate => CMP-N-trimethyl-2-aminoethylphosphonate. CTP + N-Trimethyl-2-aminoethylphosphonate <=> Diphosphate + CMP-N-trimethyl-2-aminoethylphosphonate (R02590, EC 2.7.7.15). Catalysed by choline-phosphate cytidylyltransferase: 108996793, 108998563, 109002517.
